# Fatty acid biosynthesis - Haloferax volcanii SVX82
KEGG pathway hln00061
Organism: Haloferax volcanii SVX82 (Prokaryotes > Archaea > Methanobacteriota > Haloferax)
The steps and any description are KEGG's general ones. This genome's genes are matched to them by orthology.
Class: Metabolism > Lipid metabolism

## Reactions
  Acetoacetyl-[acp] <=> (3R)-3-Hydroxybutanoyl-[acyl-carrier protein]. (3R)-3-Hydroxybutanoyl-[acyl-carrier protein] + NADP+ <=> Acetoacetyl-[acp] + NADPH + H+ (R04533, EC 1.1.1.100). Catalysed by 3-oxoacyl-[acyl-carrier protein] reductase: fabg (SVXHx_0277), fabg2 (SVXHx_3344).
  3-Oxohexanoyl-[acp] <=> (3R)-3-Hydroxyhexanoyl-[acyl-carrier protein]. (3R)-3-Hydroxyhexanoyl-[acyl-carrier protein] + NADP+ <=> 3-Oxohexanoyl-[acp] + NADPH + H+ (R04953, EC 1.1.1.100). Catalysed by 3-oxoacyl-[acyl-carrier protein] reductase: fabg, fabg2.
  3-Oxooctanoyl-[acp] <=> (3R)-3-Hydroxyoctanoyl-[acyl-carrier protein]. (3R)-3-Hydroxyoctanoyl-[acyl-carrier protein] + NADP+ <=> 3-Oxooctanoyl-[acp] + NADPH + H+ (R04536, EC 1.1.1.100). Catalysed by 3-oxoacyl-[acyl-carrier protein] reductase: fabg, fabg2.
  3-Oxodecanoyl-[acp] <=> (3R)-3-Hydroxydecanoyl-[acyl-carrier protein]. (3R)-3-Hydroxydecanoyl-[acyl-carrier protein] + NADP+ <=> 3-Oxodecanoyl-[acp] + NADPH (R04534, EC 1.1.1.100). Catalysed by 3-oxoacyl-[acyl-carrier protein] reductase: fabg, fabg2.
  3-Oxododecanoyl-[acp] <=> (3R)-3-Hydroxydodecanoyl-[acyl-carrier protein]. (3R)-3-Hydroxydodecanoyl-[acyl-carrier protein] + NADP+ <=> 3-Oxododecanoyl-[acp] + NADPH + H+ (R04964, EC 1.1.1.100). Catalysed by 3-oxoacyl-[acyl-carrier protein] reductase: fabg, fabg2.
  3-Oxotetradecanoyl-[acp] <=> (3R)-3-Hydroxytetradecanoyl-[acyl-carrier protein]. (3R)-3-Hydroxytetradecanoyl-[acyl-carrier protein] + NADP+ <=> 3-Oxotetradecanoyl-[acp] + NADPH + H+ (R04566, EC 1.1.1.100). Catalysed by 3-oxoacyl-[acyl-carrier protein] reductase: fabg, fabg2.
  3-Oxohexadecanoyl-[acp] <=> (3R)-3-Hydroxypalmitoyl-[acyl-carrier protein]. (3R)-3-Hydroxypalmitoyl-[acyl-carrier protein] + NADP+ <=> 3-Oxohexadecanoyl-[acp] + NADPH + H+ (R04543, EC 1.1.1.100). Catalysed by 3-oxoacyl-[acyl-carrier protein] reductase: fabg, fabg2.
  Acetyl-CoA <=> Malonyl-CoA. ATP + Acetyl-CoA + HCO3- <=> ADP + Orthophosphate + Malonyl-CoA (R00742, EC 6.4.1.2). Catalysed by acetyl-CoA/propionyl-CoA/long-chain acyl-CoA carboxylase, biotin carboxylase, biotin carboxyl carrier protein: pcca (SVXHx_2116).
  Hexadecanoic acid => Palmitoyl-CoA. ATP + Hexadecanoic acid + CoA <=> AMP + Palmitoyl-CoA + Diphosphate (R01280, EC 6.2.1.3). Catalysed by long-chain-fatty-acid---CoA ligase: fadd (SVXHx_2702).
  3-Oxoacyl-[acyl-carrier protein] <=> (3R)-3-Hydroxyacyl-[acyl-carrier protein]. (3R)-3-Hydroxyacyl-[acyl-carrier protein] + NADP+ <=> 3-Oxoacyl-[acyl-carrier protein] + NADPH + H+ (R02767, EC 1.1.1.100). Catalysed by 3-oxoacyl-[acyl-carrier protein] reductase: fabg, fabg2.
  3-Oxostearoyl-[acp] <=> (3R)-3-Hydroxyoctadecanoyl-[acyl-carrier protein]. 3-Oxostearoyl-[acp] + NADPH + H+ <=> (3R)-3-Hydroxyoctadecanoyl-[acyl-carrier protein] + NADP+ (R07763, EC 1.1.1.100). Catalysed by 3-oxoacyl-[acyl-carrier protein] reductase: fabg, fabg2.
  Long-chain fatty acid => Long-chain acyl-CoA. ATP + Long-chain fatty acid + CoA <=> AMP + Diphosphate + Long-chain acyl-CoA (R00390, EC 6.2.1.3). Catalysed by long-chain-fatty-acid---CoA ligase: fadd.

## Modules complete in this genome
  beta-Oxidation, acyl-CoA synthesis (M00086)
